Organism: Marilutibacter penaei. Proteins placed by automatic annotation (unreviewed entries).

Sub-pathway: L-seryl-tRNA(Sec) from L-serine and tRNA(Sec)
Step 1 of 1: serine--tRNA ligase (EC 6.1.1.11). Genes: serS (H4F99_12035, A0A7W3YFH3)
  tRNA(Ser) + L-serine + ATP = L-seryl-tRNA(Ser) + AMP + diphosphate + H(+) [RHEA:12292]
  tRNA(Sec) + L-serine + ATP = L-seryl-tRNA(Sec) + AMP + diphosphate + H(+) [RHEA:42580]

Pathway: selenocysteinyl-tRNA(Sec) biosynthesis (aminoacyl-trna biosynthesis) in Marilutibacter penaei.
